A KEGG organism pathway
Organism: Selenomonas ruminantium subsp. lactilytica (Prokaryotes > Bacteria > other Bacillota > Selenomonas)
The steps and any description are KEGG's general ones. This genome's genes are matched to them by orthology.

## Reaction sequence 1 (genes listed for only part of it)
1. Propanoyl-CoA => (S)-Methylmalonyl-CoA. Reaction R01859. No gene is listed for this step.
2. (S)-Methylmalonyl-CoA <=> (R)-Methylmalonyl-CoA. (R)-Methylmalonyl-CoA <=> (S)-Methylmalonyl-CoA (R02765, EC 5.1.99.1). Catalysed by methylmalonyl-CoA/ethylmalonyl-CoA epimerase: SELR_15640.
3. (R)-Methylmalonyl-CoA <=> Succinyl-CoA (R00833, EC 5.4.99.2). Catalysed by methylmalonyl-CoA mutase: mutA (SELR_07780), mutB (SELR_07790); methylmalonyl-CoA mutase, N-terminal domain: icm (SELR_15670); methylmalonyl-CoA mutase, C-terminal domain: icmB (SELR_15660).

## Further reactions
- L-Leucine <=> 4-Methyl-2-oxopentanoate. L-Leucine + 2-Oxoglutarate <=> 4-Methyl-2-oxopentanoate + L-Glutamate (R01090, EC 2.6.1.42). Catalysed by branched-chain amino acid aminotransferase: ilvE (SELR_16930), ilvE (SELR_17360).
- (S)-3-Hydroxyisobutyrate <=> (S)-Methylmalonate semialdehyde. (S)-3-Hydroxyisobutyrate + NAD+ <=> (S)-Methylmalonate semialdehyde + NADH + H+ (R05066, EC 1.1.1.31). Catalysed by 3-hydroxyisobutyrate dehydrogenase: SELR_25150.
- L-Valine <=> 3-Methyl-2-oxobutanoic acid. L-Valine + 2-Oxoglutarate <=> 3-Methyl-2-oxobutanoic acid + L-Glutamate (R01214, EC 2.6.1.42). Catalysed by branched-chain amino acid aminotransferase: ilvE.
- L-Isoleucine <=> (S)-3-Methyl-2-oxopentanoic acid. L-Isoleucine + 2-Oxoglutarate <=> (S)-3-Methyl-2-oxopentanoic acid + L-Glutamate (R02199, EC 2.6.1.42). Catalysed by branched-chain amino acid aminotransferase: ilvE.
- L-3-Aminoisobutanoate <=> (S)-Methylmalonate semialdehyde. L-3-Aminoisobutanoate + 2-Oxoglutarate <=> (S)-Methylmalonate semialdehyde + L-Glutamate (R04188, EC 2.6.1.22). Catalysed by 4-aminobutyrate aminotransferase / (S)-3-amino-2-methylpropionate transaminase / 5-aminovalerate transaminase: gabT (SELR_pSRC102440), gabT (SELR_08980).

The pathway described above: Valine, leucine and isoleucine degradation - Selenomonas ruminantium subsp. lactilytica
KEGG pathway sri00280
Class: Metabolism > Amino acid metabolism
